Organism: Trifolium pratense
Source: MapMan bin assignment (PLAZA 5.0)

Genes assigned to this bin (3):
- TPR.G28713
- TPR.G31762
- TPR.G31774

MapMan bin: RNA biosynthesis > transcriptional regulation > Homeobox  transcription factor superfamily > transcription factor (PINTOX)
Identifier: 15.5.3.10
Parent bin: RNA biosynthesis > transcriptional regulation > Homeobox  transcription factor superfamily
